# Enzyme classification > EC_2 transferases > EC_2.3 acyltransferase

Organism: Ceratophyllum demersum
Source: MapMan bin assignment (PLAZA 5.0)

Genes assigned to this bin (35):
CDE02G3636 CDE06G1409 CDE07G1424 CDE06G1559 CDE04G1742 CDE07G1726 CDE01G0071 CDE01G0449 CDE06G0284 CDE02G2686 CDE09G0397 CDE11G1113 CDE06G1325 CDE01G0423 CDE06G1393 CDE02G3058 CDE03G0494 CDE07G1235 CDE12G0893 CDE05G3095 CDE09G0871 CDE02G4102 CDE06G0930 CDE12G0055 CDE03G0265
CDE01G0039 CDE11G0993 CDE07G0088 CDE03G0482 CDE05G1173 CDE05G1574 CDE03G0513 CDE01G0354 CDE06G2040 CDE03G0046

Identifier: 50.2.3
Parent bin: Enzyme classification > EC_2 transferases
